One subsystem of AGORA2 Bacillus clausii KSM K16, a genome-scale metabolic model of Bacillus clausii KSM K16, version 2.01: 68 reactions and 47 genes.

1. Adenylate Kinase, EC 2.7.4.3
   AMP + ATP <-> 2 ADP  (cytosol)
   Genes: 66692.6.177_17.peg
   Rhea 12976; KEGG R00127; MetaNetX MNXR95450

2. Adentylate Kinase (GTP), EC 2.7.4.10, 2.7.4.4
   AMP + GTP <-> ADP + GDP  (cytosol)
   Genes: 66692.6.177_17.peg
   MetaNetX MNXR95452

3. Adenylate Cyclase, EC 4.6.1.1
   ATP -> 3,5-cyclic AMP(1-) + Diphosphate  (cytosol)
   Genes: g.2880.peg.1118 or g.2880.peg.1118
   Rhea 15392; KEGG R00089; MetaNetX MNXR95444

4. ADPribose Diphosphatase, EC 3.6.1.13
   ADPribose + H2O -> AMP + 2 H+ + alpha-D-Ribose 5-phosphate  (cytosol)
   Genes: g.2880.peg.376
   MetaNetX MNXR95480

5. Adenylyl-Selenate Kinase, EC 2.7.1.25
   Adenylylselenate + ATP -> 3-Phosphoadenylylselenate + ADP + H+  (cytosol)
   Genes: 66692.3.peg.613
   MetaNetX MNXR68294

6. 3, 5-Bisphosphate Nucleotidase, EC 3.1.3.7, 3.1.3.97
   H2O + adenosine 3,5-bismonophosphate(4-) -> AMP + phosphate  (cytosol)
   Rhea 10043; KEGG R00188; MetaNetX MNXR96321

7. ATPcytidine 5-Phosphotransferase, EC 2.7.1.213, 2.7.1.48
   ATP + Cytidine -> ADP + CMP + H+  (cytosol)
   Genes: g.2880.peg.721
   Rhea 24677; KEGG R00513; MetaNetX MNXR97041

8. cytidine kinase (GTP), EC 2.7.1.213, 2.7.1.48
   Cytidine + GTP -> CMP + GDP + H+  (cytosol)
   Genes: g.2880.peg.721
   Rhea 28165; KEGG R00517; MetaNetX MNXR97042

9. Cytidylate Kinase (CMP), EC 2.7.4.14, 2.7.4.25
   ATP + CMP <-> ADP + CDP  (cytosol)
   Genes: g.2880.peg.1601
   Rhea 11603; KEGG R00512; MetaNetX MNXR97047

10. adenylate kinase (CTP)
   AMP + CTP <-> ADP + CDP  (cytosol)
   Genes: 66692.6.177_17.peg

11. Nucleoside-Diphosphate Kinase (ATP:CDP), EC 2.7.4.6
   ATP + CDP <-> ADP + CTP  (cytosol)
   Genes: g.2880.peg.1684
   Rhea 25240; KEGG R00570; MetaNetX MNXR101936

12. Ribonucleoside-Diphosphate Reductase (CDP), EC 1.17.4.1
   CDP + Reduced thioredoxin -> dCDP + H2O + Oxidized thioredoxin  (cytosol)
   Genes: g.2880.peg.2497 and g.2880.peg.2634 and g.2880.peg.2462
   KEGG R02024; MetaNetX MNXR104064

13. adenylate kinase (dCTP)
   AMP + dCTP <-> ADP + dCDP  (cytosol)
   Genes: 66692.6.177_17.peg

14. Cytidylate Kinase (dCMP), EC 2.7.4.13, 2.7.4.14, 2.7.4.25
   ATP + dCMP <-> ADP + dCDP  (cytosol)
   Genes: g.2880.peg.1601
   Rhea 25097; KEGG R01665; MetaNetX MNXR97053

15. Nucleoside-Diphosphate Kinase (ATP:dCDP), EC 2.7.4.6
   ATP + dCDP <-> ADP + dCTP  (cytosol)
   Genes: g.2880.peg.1684
   Rhea 27681; KEGG R02326; MetaNetX MNXR101939

16. Deoxyuridine Kinase (ATP:Deoxyuridine), EC 2.7.1.145, 2.7.1.21
   ATP + Deoxyuridine -> ADP + dUMP + H+  (cytosol)
   Genes: g.2880.peg.3282
   Rhea 28209; KEGG R02099; MetaNetX MNXR97817

17. Thymidylate Synthase, EC 2.1.1.45
   dUMP + 5,10-Methylenetetrahydrofolate -> 7,8-Dihydrofolate + dTMP  (cytosol)
   Genes: 66692.6.3153_20.peg
   KEGG R02101; MetaNetX MNXR104889

18. DTMP Kinase, EC 2.7.4.12, 2.7.4.13, 2.7.4.9
   ATP + dTMP -> ADP + dTDP  (cytosol)
   Genes: g.2880.peg.3781
   Rhea 13520; KEGG R02094; MetaNetX MNXR97804

19. adenylate kinase (dTTP)
   AMP + dTTP <-> ADP + dTDP  (cytosol)
   Genes: 66692.6.177_17.peg

20. Nucleoside-Diphosphate Kinase (ATP:dTDP), EC 2.7.4.6
   ATP + dTDP <-> ADP + dTTP  (cytosol)
   Genes: g.2880.peg.1684
   Rhea 27685; KEGG R02093; MetaNetX MNXR101937

21. ATP:dUMP Phosphotransferase, EC 3.2.1.18
   ATP + dUMP <-> ADP + dUDP  (cytosol)
   Genes: g.2880.peg.1001
   MetaNetX MNXR70065

22. adenylate kinase (dUTP)
   AMP + dUTP <-> ADP + dUDP  (cytosol)
   Genes: 66692.6.177_17.peg

23. Nucleoside-Diphosphate Kinase (ATP:dUDP), EC 2.7.4.6
   ATP + dUDP <-> ADP + dUTP  (cytosol)
   Genes: g.2880.peg.1684
   Rhea 28585; KEGG R02331; MetaNetX MNXR101938

24. Deoxyuridine Phosphorylase, EC 2.4.2.1, 2.4.2.2, 2.4.2.3, 2.4.2.4
   Deoxyuridine + phosphate <-> 2-Deoxy-D-ribose 1-phosphate + uracil  (cytosol)
   Genes: (g.2880.peg.3321 or g.2880.peg.3605) or g.2880.peg.618
   Rhea 22827; KEGG R02484; MetaNetX MNXR97818

25. Inosine hydrolase, EC 3.2.2.8
   H2O + Inosine -> Hypoxanthine + D-ribose  (cytosol)
   Genes: g.2880.peg.2731 or g.2880.peg.3910 or g.2880.peg.3520
   MetaNetX MNXR69281

26. hypoxanthine dehydrogenase, EC 1.17.1.4
   H2O + Hypoxanthine + NAD+ -> H+ + NADH + Xanthine  (cytosol)
   Genes: g.2880.peg.3772 or g.2880.peg.3766 or g.2880.peg.3989
   Rhea 24673; KEGG R01768; MetaNetX MNXR100747

27. Purine-Nucleoside Phosphorylase (Xanthosine), EC 2.4.2.-, 2.4.2.1
   phosphate + xanthosine <-> alpha-D-Ribose 1-phosphate + Xanthine  (cytosol)
   Genes: g.2880.peg.3605 or g.2880.peg.3321
   Rhea 27641; KEGG R02297; MetaNetX MNXR103349

28. Purine-Nucleoside Phosphorylase (Adenosine), EC 2.4.2.1
   Adenosine + phosphate <-> Adenine + alpha-D-Ribose 1-phosphate  (cytosol)
   Genes: g.2880.peg.3321 or g.2880.peg.3605
   Rhea 27645; KEGG R01561; MetaNetX MNXR103343

29. adenine deaminase, EC 3.5.4.2
   Adenine + H2O + H+ -> Hypoxanthine + Ammonium  (cytosol)
   Genes: g.2880.peg.31 or g.2880.peg.2654 or g.2880.peg.557
   Rhea 23691; KEGG R01244; MetaNetX MNXR95443

30. Nucleoside-Diphosphate Kinase (ATP:GDP), EC 2.7.4.6
   ATP + GDP <-> ADP + GTP  (cytosol)
   Genes: g.2880.peg.1684
   Rhea 27689; KEGG R00330; MetaNetX MNXR96119

31. Nucleoside-Diphosphate Kinase (ATP:UDP), EC 2.7.4.6
   ATP + UDP <-> ADP + UTP  (cytosol)
   Genes: 66692.6.2012_16.peg
   Rhea 25101; KEGG R00156; MetaNetX MNXR101935

32. CTP Synthase (NH3), EC 6.3.4.2
   ATP + Ammonium + UTP -> ADP + CTP + 2 H+ + phosphate  (cytosol)
   Genes: g.2880.peg.3284 or g.2880.peg.2436
   Rhea 16600; KEGG R00571; MetaNetX MNXR96944

33. UTPcytidine 5-phosphotransferase, EC 2.7.1.48
   Cytidine + UTP -> CMP + H+ + UDP  (cytosol)
   Genes: g.2880.peg.721
   MetaNetX MNXR73672

34. Uridine triphosphate:AMP phosphotransferase, EC 2.7.4.10
   AMP + UTP <-> ADP + UDP  (cytosol)
   Genes: 66692.6.177_17.peg
   MetaNetX MNXR73615

35. 5-Nucleotidase (AMP), EC 3.1.3.5
   AMP + H2O -> Adenosine + phosphate  (cytosol)
   Genes: g.2880.peg.758 or g.2880.peg.125
   Rhea 29378; KEGG R00183; MetaNetX MNXR102037

36. Adenosine Kinase, EC 2.7.1.20, 2.7.1.74
   Adenosine + ATP -> ADP + AMP + H+  (cytosol)
   Genes: g.2880.peg.2976
   Rhea 20827; KEGG R00185; MetaNetX MNXR95456

37. Ribonucleoside-Diphosphate Reductase (ADP), EC 1.17.4.1
   ADP + Reduced thioredoxin -> dADP + H2O + Oxidized thioredoxin  (cytosol)
   Genes: g.2880.peg.2462 and g.2880.peg.2634 and g.2880.peg.2497
   KEGG R02017; MetaNetX MNXR104060

38. adenylate kinase (dATP)
   AMP + dATP <-> ADP + dADP  (cytosol)
   Genes: 66692.6.177_17.peg

39. guanylate kinase (GMPdATP), EC 2.7.4.8
   dATP + GMP <-> dADP + GDP  (cytosol)
   Genes: g.2880.peg.1001
   MetaNetX MNXR69139

40. Nucleoside-Diphosphate Kinase (ATP:dADP), EC 2.7.4.6
   ATP + dADP <-> ADP + dATP  (cytosol)
   Genes: g.2880.peg.1684
   Rhea 27677; KEGG R01137; MetaNetX MNXR101940

41. ATP:AMP Phosphotransferase Ec:2.7.4.11
   ATP + dAMP(2-) <-> ADP + dADP  (cytosol)
   Genes: g.2880.peg.986
   MetaNetX MNXR68634

42. Ribonucleoside-Diphosphate Reductase (GDP), EC 1.17.4.1
   GDP + Reduced thioredoxin -> dGDP + H2O + Oxidized thioredoxin  (cytosol)
   Genes: g.2880.peg.2634 and g.2880.peg.2497 and g.2880.peg.2462
   KEGG R02019; MetaNetX MNXR104062

43. adenylate kinase (dGTP)
   AMP + dGTP <-> ADP + dGDP  (cytosol)
   Genes: 66692.6.177_17.peg

44. Deoxyguanylate Kinase (dGMP:ATP), EC 2.7.4.12, 2.7.4.13, 2.7.4.8
   ATP + dGMP <-> ADP + dGDP  (cytosol)
   Genes: g.2880.peg.1001 or g.2880.peg.1001
   Rhea 12700; KEGG R02090; MetaNetX MNXR97320

45. Nucleoside-Diphosphate Kinase (ATP:dGDP), EC 2.7.4.6
   ATP + dGDP <-> ADP + dGTP  (cytosol)
   Genes: g.2880.peg.1684
   Rhea 27693; KEGG R01857; MetaNetX MNXR96118

46. Nucleoside triphosphate tripolyhydrolase, EC 3.1.5.1
   dGTP + H2O -> Deoxyguanosine + triphosphate(5-)  (cytosol)
   Genes: g.2880.peg.2952 or g.2880.peg.3872 or g.2880.peg.3484
   MetaNetX MNXR69563

47. ATP:Deoxyguanosine 5-Phosphotransferase, EC 2.7.1.113
   ATP + Deoxyguanosine -> ADP + dGMP + H+  (cytosol)
   Genes: (g.2880.peg.2775 and g.2880.peg.2168) or g.2880.peg.2168
   MetaNetX MNXR1527

48. 5-Nucleotidase (dGMP), EC 3.1.3.5, 3.1.3.89
   dGMP + H2O -> Deoxyguanosine + phosphate  (cytosol)
   Genes: g.2880.peg.758 or g.2880.peg.125
   Rhea 29382; KEGG R01968; MetaNetX MNXR102038

49. adenylate kinase (Inorganic triphosphate), EC 2.7.4.3
   AMP + triphosphate(5-) <-> ADP + Diphosphate  (cytosol)
   Genes: g.2880.peg.986
   MetaNetX MNXR480

50. Ribonucleoside-Diphosphate Reductase (UDP), EC 1.17.4.1
   Reduced thioredoxin + UDP -> dUDP + H2O + Oxidized thioredoxin  (cytosol)
   Genes: g.2880.peg.2634 and g.2880.peg.2497 and g.2880.peg.2462
   KEGG R02018; MetaNetX MNXR104066

51. Sulfate Adenylyltransferase, EC 2.7.7.4
   ATP + H+ + sulfate -> 5-adenylyl sulfate(2-) + Diphosphate  (cytosol)
   Genes: 66692.6.1832_11.peg or 66692.6.1843_4.peg
   KEGG R00529; MetaNetX MNXR104240

52. Adenylyl-Sulfate Kinase, EC 2.7.1.25
   5-adenylyl sulfate(2-) + ATP -> ADP + H+ + Phosphoadenosine phosphosulfate  (cytosol)
   Genes: 66692.6.645.peg
   Rhea 24155; KEGG R00509; MetaNetX MNXR95159

53. Thymidine Kinase (ATP:Thymidine), EC 2.7.1.145, 2.7.1.21
   ATP + Thymidine -> ADP + dTMP + H+  (cytosol)
   Genes: g.2880.peg.3282
   KEGG R01567; MetaNetX MNXR104885

54. UMP Kinase, EC 2.7.4.14, 2.7.4.22, 2.7.4.4
   ATP + UMP <-> ADP + UDP  (cytosol)
   Genes: 66692.3.peg.2544
   KEGG R00158; MetaNetX MNXR105118

55. Adenylosuccinate Synthase, EC 6.3.4.4
   L-aspartate + GTP + IMP -> N6-(1,2-Dicarboxyethyl)-AMP + GDP + 2 H+ + phosphate  (cytosol)
   Genes: 66692.6.4362.peg
   Rhea 15756; KEGG R01135; MetaNetX MNXR95495

56. ITPcytidine 5-phosphotransferase, EC 2.7.4.14
   Cytidine + ITP(3-) -> CMP + H+ + IDP(3-)  (cytosol)
   Genes: g.2880.peg.1601
   MetaNetX MNXR73711

57. Nucleoside-Diphosphate Kinase (ATP:IDP), EC 2.7.4.6
   ATP + IDP(3-) <-> ADP + ITP(3-)  (cytosol)
   Genes: g.2880.peg.1684
   Rhea 30350; KEGG R00722; MetaNetX MNXR101941

58. Deoxyadenosine Kinase, EC 2.7.1.145, 2.7.1.74, 2.7.1.76
   ATP + 2-deoxyadenosine -> ADP + dAMP(2-) + H+  (cytosol)
   Genes: g.2880.peg.2775 and g.2880.peg.2168
   Rhea 23455; KEGG R02089; MetaNetX MNXR97079

59. 5-Nucleotidase (dAMP), EC 3.1.3.5, 3.1.3.89
   dAMP(2-) + H2O -> 2-deoxyadenosine + phosphate  (cytosol)
   Genes: g.2880.peg.758 or g.2880.peg.125
   Rhea 29374; KEGG R02088; MetaNetX MNXR102036

60. Guanylate Kinase (GMP:ATP), EC 2.7.4.8
   ATP + GMP <-> ADP + GDP  (cytosol)
   Genes: g.2880.peg.1001 or g.2880.peg.1001
   Rhea 20783; KEGG R00332; MetaNetX MNXR100144

61. GMP Reductase, EC 1.7.1.7
   GMP + 2 H+ + NADPH -> IMP + NADP+ + Ammonium  (cytosol)
   Genes: 66692.6.3426.peg
   Rhea 17188; KEGG R01134; MetaNetX MNXR100382

62. IMP Dehydrogenase, EC 1.1.1.205
   H2O + IMP + NAD+ -> H+ + NADH + Xanthosine 5-phosphate  (cytosol)
   Genes: 66692.6.999_19.peg
   Rhea 11711; KEGG R01130; MetaNetX MNXR100830

63. GMP Synthase, EC 6.3.5.2
   ATP + L-glutamine + H2O + Xanthosine 5-phosphate -> AMP + L-glutamate + GMP + 2 H+ + Diphosphate  (cytosol)
   Genes: 66692.6.13_17.peg
   Rhea 11683; KEGG R01231; MetaNetX MNXR100384

64. 5-Nucleotidase (GMP), EC 3.1.3.5
   GMP + H2O -> Guanosine + phosphate  (cytosol)
   Genes: g.2880.peg.125 or g.2880.peg.758
   Rhea 27717; KEGG R01227; MetaNetX MNXR100381

65. Guanosine ribohydrolase, EC 3.2.2.1
   Guanosine + H2O -> Guanine + D-ribose  (cytosol)
   Genes: g.2880.peg.3520 or g.2880.peg.2731 or g.2880.peg.3910
   MetaNetX MNXR69180

66. Guanosine Aminohydrolase, EC 3.5.4.15
   Guanosine + H2O + H+ <-> Ammonium + xanthosine  (cytosol)
   Genes: g.2880.peg.2330
   KEGG R02145; MetaNetX MNXR105466

67. Xanthosine hydrolase, EC 3.2.2.8
   H2O + xanthosine -> D-ribose + Xanthine  (cytosol)
   Genes: g.2880.peg.3910 or g.2880.peg.2731 or g.2880.peg.3520
   MetaNetX MNXR70077

68. 5-Nucleotidase (XMP), EC 3.1.3.5
   H2O + Xanthosine 5-phosphate -> phosphate + xanthosine  (cytosol)
   Genes: g.2880.peg.758 or g.2880.peg.125
   Rhea 28533; KEGG R02719; MetaNetX MNXR102029

Subsystem: Nucleotide interconversion